Protein homeostasis > ubiquitin-proteasome system > N-degron pathways > Arg/N-degron pathway > N-terminal modification > Nt-asparagine amidase (NTAN)
Brassica rapa, MapMan bin assignment (PLAZA 5.0)

Identifier: 19.2.1.2.1.4
Parent bin: Protein homeostasis > ubiquitin-proteasome system > N-degron pathways > Arg/N-degron pathway > N-terminal modification

Genes assigned to this bin (1):
- BraA05t19431Z
